superpathway of L-isoleucine biosynthesis I

Organism: Amborella trichopoda
Source: AmborellaCyc enzyme list, placed on PMN pathways by enzyme name (computationally predicted pathway/genome database)

Identifier: PWY-3001
Pathway class: L-isoleucine Biosynthesis
Sub-pathways: L-isoleucine biosynthesis I (from threonine); L-threonine biosynthesis; L-homoserine biosynthesis; L-aspartate biosynthesis
Linked pathways: oxaloacetate -> TCA cycle I (prokaryotic)
Evidence in the reference record: computational

Summary (from the reference record of this pathway):
In AraCyc: This pathway has been computationally predicted to exist in Arabidopsis thaliana and has been filtered through a preliminary screen of human curation, during which it was assessed, based on various cues found in the literature (e.g.: chemical compounds found in Arabidopsis; mention of pathway/reactions), that the pathway might be relevant in Arabidopsis. Nevertheless, its existence in Arabidopsis requires to be experimentally ascertained. Further curation will ensue to confirm the first pass of validation.

Reactions in order:
[L-aspartate biosynthesis]
1. oxaloacetate + L-glutamate <=> L-aspartate + 2-oxoglutarate (EC 2.6.1.1; ASPAMINOTRANS-RXN)
   enzyme: aspartate transaminase, encoded by V1.0_SCAFFOLD00109.53, V1.0_SCAFFOLD00170.12, V1.0_SCAFFOLD00026.21, V1.0_SCAFFOLD00010.205
[L-homoserine biosynthesis]
2. L-aspartate + ATP => L-aspartyl-4-phosphate + ADP (EC 2.7.2.4; ASPARTATEKIN-RXN)
   enzyme: aspartate kinase, encoded by V1.0_SCAFFOLD00016.129, V1.0_SCAFFOLD00002.450
3. L-aspartyl-4-phosphate + NADPH + H+ <=> L-aspartate 4-semialdehyde + phosphate + NADP+ (EC 1.2.1.11; ASPARTATE-SEMIALDEHYDE-DEHYDROGENASE-RXN)
   enzyme: aspartate-semialdehyde dehydrogenase, encoded by V1.0_SCAFFOLD00032.259
4. L-aspartate 4-semialdehyde + NAD(P)H + H+ => L-homoserine + NAD(P)+ (EC 1.1.1.3; HOMOSERDEHYDROG-RXN)
   enzyme: homoserine dehydrogenase, encoded by V1.0_SCAFFOLD00119.101, V1.0_SCAFFOLD00002.450
[L-threonine biosynthesis]
5. L-homoserine + ATP => H+ + O-phospho-L-homoserine + ADP (EC 2.7.1.39; HOMOSERKIN-RXN)
   enzyme: homoserine kinase, encoded by V1.0_SCAFFOLD00154.31, V1.0_SCAFFOLD00041.39
6. O-phospho-L-homoserine + H2O => phosphate + L-threonine (EC 4.2.3.1; THRESYN-RXN)
   enzyme: threonine synthase, encoded by V1.0_SCAFFOLD00146.23
[L-isoleucine biosynthesis I (from threonine)]
7. L-threonine => (Z)-2-aminobutenoate + H2O (RXN-15122)
   enzyme: threonine deaminase, encoded by V1.0_SCAFFOLD00004.82
8. (Z)-2-aminobutenoate => 2-iminobutanoate (RXN-15121; spontaneous)
9. 2-iminobutanoate + H2O => 2-oxobutanoate + ammonium (EC 3.5.99.10; RXN-15123; spontaneous)
   follows step 7
10. H+ + pyruvate + 2-oxobutanoate => (S)-2-aceto-2-hydroxybutanoate + CO2 (EC 2.2.1.6; ACETOOHBUTSYN-RXN)
   no enzyme is linked to this step in the database
   follows step 7
11. H+ + (S)-2-aceto-2-hydroxybutanoate + NADPH => (R)-2,3-dihydroxy-3-methylpentanoate + NADP+ (EC 1.1.1.86; ACETOOHBUTREDUCTOISOM-RXN)
   no enzyme is linked to this step in the database
12. (R)-2,3-dihydroxy-3-methylpentanoate => (3S)-3-methyl-2-oxopentanoate + H2O (EC 4.2.1.9; DIHYDROXYMETVALDEHYDRAT-RXN)
   no enzyme is linked to this step in the database
13. L-glutamate + (3S)-3-methyl-2-oxopentanoate => L-isoleucine + 2-oxoglutarate (EC 2.6.1.42; BRANCHED-CHAINAMINOTRANSFERILEU-RXN)
   no enzyme is linked to this step in the database

Genes (12): V1.0_SCAFFOLD00109.53, V1.0_SCAFFOLD00170.12, V1.0_SCAFFOLD00026.21, V1.0_SCAFFOLD00010.205, V1.0_SCAFFOLD00016.129, V1.0_SCAFFOLD00002.450, V1.0_SCAFFOLD00032.259, V1.0_SCAFFOLD00119.101, V1.0_SCAFFOLD00154.31, V1.0_SCAFFOLD00041.39, V1.0_SCAFFOLD00146.23, V1.0_SCAFFOLD00004.82
